Organism: Capsulimonas corticalis AX-7, genome GCF_003574315.2 (Other_Bacteria); 3 of 8 orthologous groups of one pathway present.

- PlsC, 1-acyl-sn-glycerol-3-phosphate acyltransferase (COG0204; EC 2.3.1.51): D5261_RS02925 (WP_125206251.1, 430 aa), D5261_RS06650 (WP_119324492.1, 228 aa), D5261_RS25010 (WP_119319414.1, 243 aa)
- Cls, Phosphatidylserine/phosphatidylglycerophosphate/cardiolipin synthase (COG1502; EC 2.7.8.8): D5261_RS04245 (WP_165864099.1, 565 aa), D5261_RS25665 (WP_119319297.1, 240 aa)
- PgpB, Membrane-associated phospholipid phosphatase (COG0671; EC 3.1.3.27): D5261_RS04905 (WP_119320960.1, 193 aa), D5261_RS06125 (WP_125206436.1, 257 aa), D5261_RS33120 (WP_165863967.1, 257 aa)
Not found in this genome: PlsB (COG2937), CdsA (COG0575), Psd (COG0688), PgsA (COG0558), PgpA (COG1267)

Pathway or system: Phospholipid biosynthesis.
